A KEGG organism pathway
Organism: Vibrio tapetis subsp. tapetis (Prokaryotes > Bacteria > other Gammaproteobacteria > Vibrio)
The steps and any description are KEGG's general ones. This genome's genes are matched to them by orthology.

## Genes
- wcaJ (B1181): putative UDP-sugar lipid carrier transferase [K03606; EC 2.7.8.31]
- rfe (A3016): UDP-GlcNAc:undecaprenylphosphate GlcNAc-1-phosphate transferase [K02851; EC 2.7.8.33, 2.7.8.35]
- rfe (A3017): UDP-GlcNAc:undecaprenylphosphate GlcNAc-1-phosphate transferase [K02851; EC 2.7.8.33, 2.7.8.35]
- cysE (A2977): serine acetyltransferase [K00640; EC 2.3.1.30]
- B1172: conserved protein of unknown function [K13660; EC 2.4.1.-]

The pathway described above: Exopolysaccharide biosynthesis - Vibrio tapetis subsp. tapetis
KEGG pathway vta00543
Class: Metabolism > Glycan biosynthesis and metabolism

Extracellular polysaccharides or exopolysaccharides (EPS) are diverse macromolecules synthesized by microorganisms and secreted into the surrounding environment. Major parts of biofilms for bacterial communities are formed by exopolysaccharides, such as colonic acid, alginate, Psl polysaccharide, poly-N-acetyl-glucosamine and vibrio polysaccharide. Other examples of EPSs include amylovoran and stewartan in plant-pathogenic bacteria, as well as industrially used xanthan.
